Tetrahydrofolate biosynthesis in Pseudomonas oryzae

Class: Cofactor biosynthesis. Proteins placed by automatic annotation (unreviewed entries).

Sub-pathway: 2-amino-4-hydroxy-6-hydroxymethyl-7,8-dihydropteridine diphosphate from 7,8-dihydroneopterin triphosphate
Step 3 of 4: dihydroneopterin aldolase (EC 4.1.2.25); 7,8-dihydroneopterin epimerase (EC 5.1.99.8). Genes: SAMN05216221_3291 (A0A1H1X3G5)
  7,8-dihydroneopterin = 6-hydroxymethyl-7,8-dihydropterin + glycolaldehyde [RHEA:10540]
  7,8-dihydroneopterin = 7,8-dihydromonapterin [RHEA:45328]

Sub-pathway: 7,8-dihydrofolate from 2-amino-4-hydroxy-6-hydroxymethyl-7,8-dihydropteridine diphosphate and 4-aminobenzoate
Step 1 of 2: dihydropteroate synthase (EC 2.5.1.15). Genes: SAMN05216221_4006 (A0A1H1Z136)
  (7,8-dihydropterin-6-yl)methyl diphosphate + 4-aminobenzoate = 7,8-dihydropteroate + diphosphate [RHEA:19949]
Step 2 of 2: tetrahydrofolate synthase (EC 6.3.2.17); dihydrofolate synthase (EC 6.3.2.12). Genes: SAMN05216221_0324 (A0A1H1LWN8)
  (6S)-5,6,7,8-tetrahydrofolyl-(gamma-L-Glu)(n) + L-glutamate + ATP = (6S)-5,6,7,8-tetrahydrofolyl-(gamma-L-Glu)(n+1) + ADP + phosphate + H(+) [RHEA:10580]
  7,8-dihydropteroate + L-glutamate + ATP = 7,8-dihydrofolate + ADP + phosphate + H(+) [RHEA:23584]
  (6R)-5,10-methylenetetrahydrofolyl-(gamma-L-Glu)(n) + L-glutamate + ATP = (6R)-5,10-methylenetetrahydrofolyl-(gamma-L-Glu)(n+1) + ADP + phosphate + H(+) [RHEA:51912]
  10-formyltetrahydrofolyl-(gamma-L-Glu)(n) + L-glutamate + ATP = 10-formyltetrahydrofolyl-(gamma-L-Glu)(n+1) + ADP + phosphate + H(+) [RHEA:51904]

Sub-pathway: 5,6,7,8-tetrahydrofolate from 7,8-dihydrofolate
Step 1 of 1: dihydrofolate reductase (EC 1.5.1.3). Genes: SAMN05216221_3804 (A0A1H1YJ60)
  (6S)-5,6,7,8-tetrahydrofolate + NADP(+) = 7,8-dihydrofolate + NADPH + H(+) [RHEA:15009]

Not placed at a step:
Other members. Genes: SAMN05216221_3290 (A0A1H1X2U3), SAMN05216221_4028 (A0A1H1Z141)
